Organism: Flavobacterium noncentrifugens. Proteins placed by automatic annotation (unreviewed entries).

Sub-pathway: L-glutamate from L-proline
Step 2 of 2: L-glutamate gamma-semialdehyde dehydrogenase (EC 1.2.1.88). Genes: SAMN04487935_0229 (A0A1G8RQ80)
  L-glutamate 5-semialdehyde + NAD(+) + H2O = L-glutamate + NADH + 2 H(+) [RHEA:30235]

Pathway: L-proline degradation into L-glutamate (amino-acid degradation) in Flavobacterium noncentrifugens.
